Pyrimidine degradation in Eubacterium minutum ATCC 700079

Genome GCA_003433295.1 (Clostridia); 5 of 7 orthologous groups present.

- PncA, Ureidoacrylate amidohydrolase (COG1335; EC 3.5.1.110): AXF21_06330 (ASS41520.1, 242 aa)
- RidA, Enamine deaminase RidA (COG0251; EC 3.5.99.10): AXF21_06055 (ASS41477.1, 124 aa)
- NfnB, Malonic semialdehyde reductase (COG0778; EC 1.1.1.298): AXF21_02155 (ASS40827.1, 180 aa), AXF21_02735 (ASS40921.1, 253 aa), AXF21_02760 (ASS40923.1, 275 aa), AXF21_03270 (ASS41009.1, 306 aa)
- RutF, NADH-flavin reductase (COG1853; EC 1.5.1.42): AXF21_05715 (ASS41419.1, 195 aa)
- UraA, Xanthine/uracil permease (COG2233): AXF21_02655 (ASS40909.1, 424 aa)
Not found in this genome: SsuD (COG2141), YdfG (COG4221)
